Protein glycosylation in Methanospirillum stamsii

Class: Protein modification. Proteins placed by automatic annotation (unreviewed entries).

Other members. Genes: DLD82_16225 (A0A2V2MVG8), DLD82_03545 (A0A2V2NA99), DLD82_11680 (A0A2V2NBH2), DLD82_09330 (A0A2V2NDR8), DLD82_01320 (A0A2V2NKM8)
